Chromatin organisation > histone chaperone activities > CAF1 histone chaperone complex > component CAF1c/MSI
Oryza sativa ssp. japonica, MapMan bin assignment (PLAZA 5.0)

Identifier: 12.2.1.3
Parent bin: Chromatin organisation > histone chaperone activities > CAF1 histone chaperone complex

Genes assigned to this bin (3):
- LOC4327826 (WD-40 repeat-containing protein MSI4)
- LOC4333540 (histone-binding protein MSI1 homolog)
- LOC4347727 (WD-40 repeat-containing protein MSI3)
